Organism: Deinococcus arcticus. Proteins placed by automatic annotation (unreviewed entries).

Member: thymidylate synthase (EC 2.1.1.45). Genes: thyA (C8263_11920, A0A2T3W6M3)
  dUMP + (6R)-5,10-methylene-5,6,7,8-tetrahydrofolate = 7,8-dihydrofolate + dTMP [RHEA:12104]

Pathway: dTTP biosynthesis (pyrimidine metabolism) in Deinococcus arcticus.
